Amino acids and related molecules in Sulfurovum lithotrophicum ATCC BAA 797
Subsystem of EMBL GEMs Sulfurovum lithotrophicum ATCC BAA 797, a genome-scale metabolic model of Sulfurovum lithotrophicum ATCC BAA 797. It holds 11 reactions and 9 genes.
The model file names no subsystems; reactions are grouped by the subsystem or pathway that their identifiers have in BiGG, VMH, KEGG or MetaCyc, so a group may be only a fragment of its pathway.

reaction | equation | compartment | EC | gene rule | PMID
ACODA_1: Acetylornithine deacetylase | N2-Acetyl-L-ornithine + H2O => Acetate + L Ornithine | cytosol | 3.5.1.14, 3.5.1.16 | - | -
OCBT_1: Ornithine carbamoyltransferase | Carbamoyl phosphate + L Ornithine <=> L-Citrulline + H+ + Phosphate | cytosol | 2.1.3.3 | WP_046550361.1 | -
DHAD3: Dihydroxy acid dehydratase  2 3 dihydroxy 3 methylpentanoate | (R)-2,3-Dihydroxy-3-methylpentanoate => H2O + R 2 Oxo 3 methylpentanoate | cytosol | - | WP_046551900.1 | -
ILEDHr: Isoleucine dehydrogenase | H2O + L-Isoleucine + NAD+ <=> H+ + NADH + Ammonium + R 2 Oxo 3 methylpentanoate | cytosol | 1.4.1.20, 1.4.1.9 | - | -
IG3PS_1: Imidazole glycerol 3 phosphate synthase | L-Glutamine + 5-[(5-phospho-1-deoxyribulos-1-ylamino)methylideneamino]-1-(5-phosphoribosyl)imidazole-4-carboxamide => 5-Amino-1-(5-Phospho-D-ribosyl)imidazole-4-carboxamide + D-erythro-1-(Imidazol-4-yl)glycerol 3-phosphate + L-Glutamate + 2 H+ | cytosol | 2.4.2.-, 4.1.3.-, 4.3.2. | WP_046551879.1 | -
IGPDH_1: Imidazoleglycerol phosphate dehydratase | D-erythro-1-(Imidazol-4-yl)glycerol 3-phosphate + H+ => H2O + 3-(Imidazol-4-yl)-2-oxopropyl phosphate | cytosol | 4.2.1.19 | WP_046550850.1 | -
HSTPTr: Histidinol phosphate transaminase | L-Glutamate + 3-(Imidazol-4-yl)-2-oxopropyl phosphate => 2-Oxoglutarate + H+ + L-Histidinol phosphate | cytosol | 2.6.1.9 | WP_046550385.1 or WP_046550440.1 | -
PRAMPC_1: Phosphoribosyl AMP cyclohydrolase | H+ + H2O + 1-(5-Phosphoribosyl)-AMP => 1-(5-Phosphoribosyl)-5-[(5-phosphoribosylamino)methylideneamino]imidazole-4-carboxamide | cytosol | 3.5.4.19 | WP_046551715.1 | -
PSP_D: PSP D | H2O + D-O-Phosphoserine => Phosphate + D-Serine | cytosol | 3.1.3.3 | WP_046551166.1 | -
METSR_S1: L methionine S oxide reductase  trdrd | Reduced thioredoxin + L Methionine S oxide => H2O + L-Methionine + Oxidized thioredoxin | cytosol | 1.8.4.13, 1.8.4.14 | WP_046550713.1 | -
METSR_S2: L methionine S oxide reductase  H2O2 | Hydrogen peroxide + L-Methionine => H2O + L Methionine S oxide | cytosol | - | WP_046550713.1 | -

Genes: WP_046551900.1, WP_046550385.1, WP_046550440.1, WP_046551879.1, WP_046550850.1, WP_046550713.1, WP_046550361.1, WP_046551715.1, WP_046551166.1